Pathway: Protein processing in endoplasmic reticulum - Eggerthella guodeyinii
KEGG pathway egd04141
Organism: Eggerthella guodeyinii (Prokaryotes > Bacteria > Actinomycetota > Eggerthella)
Projected from a reference pathway through KEGG orthologs, so not all of it need apply to this organism.
Class: Genetic Information Processing > Folding, sorting and degradation

The endoplasmic reticulum (ER) is a subcellular organelle where proteins are folded with the help of lumenal chaperones. Newly synthesized peptides enter the ER via the sec61 pore and are glycosylated. Correctly folded proteins are packaged into transport vesicles that shuttle them to the Golgi complex. Misfolded proteins are retained within the ER lumen in complex with molecular chaperones. Proteins that are terminally misfolded bind to BiP and are directed toward degradation through the proteasome in a process called ER-associated degradation (ERAD). Accumulation of misfolded proteins in the ER causes ER stress and activates a signaling pathway called the unfolded protein response (UPR). In certain severe situations, however, the protective mechanisms activated by the UPR are not sufficient to restore normal ER function and cells die by apoptosis.

[Genes]
- htpG (GS424_001095): molecular chaperone HtpG [K04079]
- GS424_002210: Hsp20/alpha crystallin family protein [K13993]
